MapMan bin: Vesicle trafficking > post-Golgi trafficking > vesicle tethering > GARP/EARP complexes > component VPS52/POK
Species: Selaginella moellendorffii
Database: MapMan bin assignment (PLAZA 5.0)
Identifier: 22.3.4.8.2
Parent bin: Vesicle trafficking > post-Golgi trafficking > vesicle tethering > GARP/EARP complexes

Genes assigned to this bin (1):
- SMO304G0018
